MapMan bin: External stimuli response > symbiont > solute transport
Species: Erigeron canadensis
Database: MapMan bin assignment (PLAZA 5.0)
Identifier: 26.10.4
Parent bin: External stimuli response > symbiont
Child terms with annotated genes: External stimuli response > symbiont > solute transport > lipid transporter (STR) (3); External stimuli response > symbiont > solute transport > phosphate transporter (PT4) (2)

External stimuli response > symbiont > solute transport > lipid transporter (STR) (3):
- ECA232G0077
- ECA246G2130
- ECA246G2259

External stimuli response > symbiont > solute transport > phosphate transporter (PT4) (2):
ECA233G4075 ECA233G0020
